DENR: predicted functional interactions
Reactome functional interaction network. Organism: Homo sapiens.

- DENR has a predicted functional interaction (classifier score) with EIF2D (0.95), MCTS1 (0.98), RACK1 (0.89), RPL10 (0.89), RPS10 (0.89), RPS11 (0.93), RPS15 (0.89), RPS16 (0.89), RPS2 (0.89), RPS21 (0.89), RPS23 (0.89), RPS28 (0.89), RPS3A (0.89), RPS6 (0.89), RPS7 (0.89), RPS8 (0.89), RPSA (0.89).